Photosynthesis > photophosphorylation > cytochrome b6/f complex > assembly > CCB cytochrome b6 maturation system (system IV) > assembly factor (CCB4)
Miscanthus sinensis, MapMan bin assignment (PLAZA 5.0)

Identifier: 1.1.2.9.1.4
Parent bin: Photosynthesis > photophosphorylation > cytochrome b6/f complex > assembly > CCB cytochrome b6 maturation system (system IV)

Genes assigned to this bin (2):
- Misin12G252100
- Misin11G244000
